Photorespiration

Organism: Oryza longistaminata
Source: Plant Reactome R-OLO-1119312; GO: photorespiration (GO:0009853)

Inferred computationally, by protein orthology, from the curated rice pathway; names of forms and residue numbers follow that pathway's proteins.

Parent pathway: Metabolism and regulation

Steps (the source gives no order; links and order are inferred where one step's product is used by another):

Step 1: glycolate+O2 -> glyoxylate+H2O2
Reaction: glycolate => glyoxylate
Location: peroxisomal matrix
Catalysed by: GLO, (S)-2-hydroxy-acid oxidase activity (EC 1.1.3.15)
Where:
  GLO = any of KN538682.1_FG094, KN540807.1_FG002, KN539225.1_FG005
Followed by: step 4, step 2

Step 2: serine+glyoxylate -> glycine+hydroxypyruvate
Reaction: L-Ser + glyoxylate => hydroxypyruvate + Gly
Location: peroxisomal matrix
Catalysed by: KN540530.1_FG004, L-serine:glyoxylate transaminase activity (EC 2.6.1.45)
Where:
  L-Ser = L-serine
  hydroxypyruvate = 3-hydroxypyruvic acid
  Gly = glycine
Followed by: step 3

Step 3: hydroxypyruvate+NADH -> glycerate+NAD+
Reaction: hydroxypyruvate + NADH => glycerate + NAD+
Location: peroxisomal matrix
Catalysed by: KN539724.1_FG007, hydroxypyruvate reductase (NADH) activity (EC 1.1.1.29)
Where:
  glycerate = D-glyceric acid

Step 4: glyoxylate+glutamate -> glycine+alpha-ketoglutarate
Reaction: L-Glu + glyoxylate => Gly + 2OG
Location: peroxisomal matrix
Catalysed by: KN539027.1_FG016, glycine:2-oxoglutarate transaminase activity (EC 2.6.1.4)
Where:
  L-Glu = L-glutamic acid
  2OG = 2-oxoglutarate(2-)

Step 5: D-ribulose-1,5-bisphosphate+O2 -> 2-phosphoglycolate+3-phosphoglycerate
Reaction: D-ribulose-1,5-bisphosphate + O2 => 2-phosphoglycolate + 3PG
Location: chloroplast
Catalysed by: RuBisCO, ribulose-bisphosphate carboxylase activity (EC 4.1.1.39)
Where:
  D-ribulose-1,5-bisphosphate = D-ribose 1,5-bisphosphate
  2-phosphoglycolate = 2-phosphoglycolic acid
  3PG = 3-phosphonato-D-glycerate(3-)
  RuBisCO = complex of rbcS, Ghost homologue of rbcL
  rbcS = any of KN538792.1_FG003, KN540185.1_FG003, KN538792.1_FG006, KN540981.1_FG001, KN538792.1_FG010
Followed by: step 6

Step 6: 2-phosphoglycolate+H2O -> glycolate+phosphate
Reaction: 2-phosphoglycolate + H2O => glycolate + phosphate
Location: chloroplast
Catalysed by: KN538982.1_FG008, phosphoglycolate phosphatase activity (EC 3.1.3.18)
Where:
  glycolate = glycolic acid

Step 7: glycine+5,10-CH2-THF -> serine+THF
Reaction: Gly + 5,10-methylene-THF => L-Ser + THF
Location: mitochondrial matrix
Where:
  5,10-methylene-THF = (6R)-5,10-methylenetetrahydrofolate(2-)
  THF = (6S)-5,6,7,8-tetrahydrofolate(2-)
Followed by: step 8

Step 8: glycine+NAD+THF -> 5,10-ch2-THF+CO2+NH3+NADH
Reaction: Gly + NAD+ + THF => 5,10-methylene-THF + CO2 + NADH + NH3
Location: mitochondrial matrix
Catalysed by: GDC, glycine dehydrogenase (decarboxylating) activity (EC 1.4.4.2)
Where:
  GDC = complex of GDC-H, AMDW01075951.1_FG002, KN539493.1_FG003, KN539225.1_FG004
  GDC-H = any of KN540458.1_FG007, KN538900.1_FG009
Followed by: step 7

Genes (17): AMDW01075951.1_FG002, KN538682.1_FG094, KN538792.1_FG003, KN538792.1_FG006, KN538792.1_FG010, KN538900.1_FG009, KN538982.1_FG008, KN539027.1_FG016, KN539225.1_FG004, KN539225.1_FG005, KN539493.1_FG003, KN539724.1_FG007, KN540185.1_FG003, KN540458.1_FG007, KN540530.1_FG004, KN540807.1_FG002, KN540981.1_FG001